# Inositol phosphate metabolism - Synechocystis sp. PCC 6803
KEGG pathway syn00562
Organism: Synechocystis sp. PCC 6803 (Prokaryotes > Bacteria > Cyanobacteriota > Synechocystis)
Derived from the reference map by orthology, which does not show that the pathway is active here.
Class: Metabolism > Carbohydrate metabolism

Reactions
* 1D-myo-Inositol 3-phosphate => myo-Inositol. 1D-myo-Inositol 3-phosphate + H2O <=> myo-Inositol + Orthophosphate (R01187, EC 3.1.3.25). Catalysed by myo-inositol-1(or 4)-monophosphatase: sll1329, suhB (sll1383).
* Inositol 1-phosphate => myo-Inositol. Inositol 1-phosphate + H2O <=> myo-Inositol + Orthophosphate (R01185, EC 3.1.3.25). Catalysed by myo-inositol-1(or 4)-monophosphatase: sll1329, suhB.
* Glycerone phosphate => D-Glyceraldehyde 3-phosphate. D-Glyceraldehyde 3-phosphate <=> Glycerone phosphate (R01015, EC 5.3.1.1). Catalysed by triosephosphate isomerase (TIM): tpi (slr0783).
* myo-Inositol 4-phosphate => myo-Inositol. myo-Inositol 4-phosphate + H2O <=> myo-Inositol + Orthophosphate (R01186, EC 3.1.3.25). Catalysed by myo-inositol-1(or 4)-monophosphatase: sll1329, suhB.

Compounds on the reference map, across all species
Acetyl-CoA; D-Glucose 6-phosphate; Glycerone phosphate; D-Glyceraldehyde 3-phosphate; myo-Inositol; D-Glucuronate; 3-Oxopropanoate; D-Tagaturonate; 1,2-Diacyl-sn-glycerol; 2,4,6/3,5-Pentahydroxycyclohexanone; Inositol 1-phosphate; 1-Phosphatidyl-D-myo-inositol; Phytic acid; 1D-myo-Inositol 1,4-bisphosphate; 1D-myo-Inositol 1,3,4-trisphosphate; D-myo-Inositol 1,4,5-trisphosphate; 1D-myo-Inositol 1,3,4,5-tetrakisphosphate; 1-Phosphatidyl-1D-myo-inositol 4-phosphate; 1D-myo-Inositol 1,3,4,5,6-pentakisphosphate; myo-Inositol 4-phosphate; D-Bornesitol; L-Bornesitol; 1D-myo-Inositol 3-phosphate; D-myo-Inositol 1,3-bisphosphate; D-myo-Inositol 3,4-bisphosphate; 3D-3,5/4-Trihydroxycyclohexane-1,2-dione; 1D-myo-Inositol 1,3,4,6-tetrakisphosphate; 1D-myo-Inositol 3,4,5,6-tetrakisphosphate; 1-Phosphatidyl-1D-myo-inositol 3-phosphate; D-myo-Inositol 1,2,4,5,6-pentakisphosphate; Inositol 1,2,3,5,6-pentakisphosphate; 1-Phosphatidyl-D-myo-inositol 4,5-bisphosphate; Phosphatidylinositol-3,4,5-trisphosphate; scyllo-Inositol; 2-Deoxy-5-keto-D-gluconic acid; 2-Deoxy-5-keto-D-gluconic acid 6-phosphate; 1-Diphosinositol pentakisphosphate; 5-PP-InsP5; 1-Phosphatidyl-1D-myo-inositol 3,4-bisphosphate; 1D-myo-Inositol 1,4,5,6-tetrakisphosphate; 1-Phosphatidyl-1D-myo-inositol 3,5-bisphosphate; 1-Phosphatidyl-1D-myo-inositol 5-phosphate; 5-Deoxy-D-glucuronate; CDP-1L-myo-inositol; Bis(1L-myo-inositol)-3,1'-phosphate 1-phosphate; 1D-chiro-Inositol; 1-Keto-D-chiro-inositol; 1D-myo-Inositol 1,5-bis(diphosphate) 2,3,4,6-tetrakisphosphate; 3-Dehydro-scyllo-inosose; 5-Dehydro-L-gluconate

Related pathways
* Glycolysis / Gluconeogenesis; Citrate cycle (TCA cycle); Pentose and glucuronate interconversions; Glycerophospholipid metabolism

References
* Yoshida K et al. The fifth gene of the iol operon of Bacillus subtilis, iolE, encodes 2-keto-myo-inositol dehydratase. Microbiology 150:571-80 (2004) doi:10.1099/mic.0.26768-0
* Yoshida K et al. myo-Inositol catabolism in Bacillus subtilis. J Biol Chem 283:10415-24 (2008) doi:10.1074/jbc.M708043200
